Organism: Daucus carota subsp. Sativus
Source: CarrotCyc enzyme list, placed on PMN pathways by enzyme name (computationally predicted pathway/genome database)

Steps:
1. prenyl diphosphate <=> 3-methylbut-3-en-1-yl diphosphate (EC 5.3.3.2)
   enzyme: isopentenyl-diphosphate Delta-isomerase, encoded by DCAR_002193, DCAR_015080, DCAR_030908
2. prenyl diphosphate + 3-methylbut-3-en-1-yl diphosphate => geranyl diphosphate + diphosphate (EC 2.5.1.1)
   enzyme: geranyl diphosphate synthase, encoded by DCAR_019378, DCAR_017220, DCAR_005501, DCAR_016710
3. geranyl diphosphate + 3-methylbut-3-en-1-yl diphosphate => (2E,6E)-farnesyl diphosphate + diphosphate (EC 2.5.1.10)
   enzyme: farnesyl diphosphate synthase, encoded by DCAR_017220, DCAR_003739, DCAR_017068, DCAR_027312, DCAR_028137
   follows step 1
4. (2E,6E)-farnesyl diphosphate + 3-methylbut-3-en-1-yl diphosphate => geranylgeranyl diphosphate + diphosphate (EC 2.5.1.29)
   enzyme: geranylgeranyl diphosphate synthase, encoded by DCAR_022830, DCAR_016697, DCAR_017220, DCAR_019630, DCAR_003739, DCAR_003905, DCAR_012751, DCAR_017581, DCAR_027312, DCAR_028137
5. 2 acetyl-CoA <=> acetoacetyl-CoA + coenzyme A (EC 2.3.1.16, 2.3.1.9)
   enzyme: acetyl-CoA acetyltransferase, encoded by DCAR_019674, DCAR_006315, DCAR_010070, DCAR_021089
6. acetoacetyl-CoA + H2O + acetyl-CoA => H+ + coenzyme A + (S)-3-hydroxy-3-methylglutaryl-CoA (EC 2.3.3.10)
   enzyme: hydroxymethyl glutaryl-CoA synthase, encoded by DCAR_005674
7. 2 H+ + 2 NADPH + (S)-3-hydroxy-3-methylglutaryl-CoA <=> 2 NADP+ + coenzyme A + (R)-mevalonate (EC 1.1.1.34)
   enzyme: hydroxymethylglutaryl-CoA reductase, encoded by DCAR_016803, DCAR_009859, DCAR_016801
8. (R)-mevalonate + ATP <=> H+ + (R)-5-phosphomevalonate + ADP (EC 2.7.1.36)
   enzyme: mevalonate kinase, encoded by DCAR_029425
9. (R)-5-phosphomevalonate + ATP <=> (R)-mevalonate diphosphate + ADP (EC 2.7.4.2)
   enzyme: phosphomevalonate kinase, encoded by DCAR_004571, DCAR_004572, DCAR_004587
10. (R)-mevalonate diphosphate + ATP => phosphate + CO2 + 3-methylbut-3-en-1-yl diphosphate + ADP (EC 4.1.1.33)
   enzyme: diphosphomevalonate decarboxylase, encoded by DCAR_006338

Genes (30): DCAR_002193, DCAR_015080, DCAR_030908, DCAR_019378, DCAR_017220, DCAR_005501, DCAR_016710, DCAR_003739, DCAR_017068, GGPS-2, DCAR_028137, DCAR_022830, DCAR_016697, DCAR_019630, DCAR_003905, DCAR_012751, DCAR_017581, DCAR_019674, DCAR_006315, DCAR_010070, DCAR_021089, DCAR_005674, DCAR_016803, DCAR_009859, DCAR_016801, DCAR_029425, DCAR_004571, DCAR_004572, DCAR_004587, DCAR_006338

The pathway described above is: superpathway of geranylgeranyldiphosphate biosynthesis I (via mevalonate)

Identifier: PWY-5910
Synonyms: GGPP biosynthesis
Pathway class: Diterpenoid Biosynthesis; Geranylgeranyl Diphosphate Biosynthesis
Sub-pathways: geranylgeranyl diphosphate biosynthesis; trans, trans-farnesyl diphosphate biosynthesis; mevalonate pathway I
Linked pathways: geranylgeranyl diphosphate -> geranylgeranyl diphosphate + a protein that ends with a CaaL sequence => a geranylgeranylated protein that ends with a CaaL sequence + diphosphate -> geranylgeranyl diphosphate + a protein that ends with a CaaL sequence => a geranylgeranylated protein that ends with a CaaL sequence + diphosphate
Evidence in the reference record: computational

Summary (from the reference record of this pathway):
Geranylgeranyl diphosphate (also known as geranylgeranyl pyrophosphate, or GGPP) is a crucial compound involved in the biosynthesis of a number of classes of metabolites and geranylgeranyl diphosphate is also used in posttranslational modifications of proteins (geranylgeranylation) which is important for membrane adhesion as well as the function of some proteins [PMID 11500541, 16183844]. In Arabidopsis, GGPP can be made in the cytosol, via mevalonate (depicted in this pathway), or in the plastid, via MEP, (shown in superpathway of geranylgeranyl diphosphate biosynthesis II (via MEP)). The GGPP made in these different locations has different fates. In plants, cytosolic GGPP is mainly used in the geranylgeranylation of proteins [PMID 12427975]. The GGPP synthesized in the plastids is an intermediate in the biosynthesis of essentail compounds such as chlorophylls, carotenoids, tocopherols, plastoquinones, and gibberellins [PMID 12427975], as well as a variety of secondary metabolites. GGPP may be synthesized from (2E,6E)-farnesyl diphosphate either by dedicated enzymes, such as the farnesyltranstransferase of Saccharomyces cerevisiae S288C, or by the action of polyprenyl transferases such as the solanesyl diphosphate synthase from Rhodobacter capsulatus or octaprenyl diphosphate synthase from Escherichia coli K12. It should be noted that the building blocks for (2E,6E)-farnesyl diphosphate are synthesized in different organisms by different pathways. While most eukaryotes and some bacteria use the mevalonate pathway I, most bacteria, as well as green algae utilize the methylerythritol phosphate pathway I (as described in the two superpathways superpathway of geranylgeranyldiphosphate biosynthesis I (via mevalonate) and superpathway of geranylgeranyl diphosphate biosynthesis II (via MEP)).
